Upstream protein: Mknk2
Organism: Mus musculus (translated from human by orthology)
Modification: phosphorylation
Evidence: text mining, prediction, high-throughput screens or automatic expansion of pathway diagrams; not curated as such by hand; the effect may be indirect
Protein name: MAP kinase-interacting serine/threonine-protein kinase 2

Proteins and sites reported downstream:
- Trim28: Ser50 [PhosphoNetworks]; Ser51 [PhosphoNetworks]; Ser598 [PhosphoNetworks]; Ser689 [PhosphoNetworks]